5-phospho-alpha-D-ribose 1-diphosphate biosynthesis in Rhodobacter maris

Class: Metabolic intermediate biosynthesis. Proteins placed by automatic annotation (unreviewed entries).

Sub-pathway: 5-phospho-alpha-D-ribose 1-diphosphate from D-ribose 5-phosphate (route I)
Step 1 of 1: ribose-phosphate diphosphokinase (EC 2.7.6.1). Genes: prs (SAMN05877831_104135, A0A285SDJ5)
  D-ribose 5-phosphate + ATP = 5-phospho-alpha-D-ribose 1-diphosphate + AMP + H(+) [RHEA:15609]

Sub-pathway: 5-phospho-alpha-D-ribose 1-diphosphate from D-ribose 5-phosphate (route II)
Step 3 of 3: ribose 1,5-bisphosphate phosphokinase (EC 2.7.4.23). Genes: phnN (SAMN05877831_103351, A0A285S7D0)
  alpha-D-ribose 1,5-bisphosphate + ATP = 5-phospho-alpha-D-ribose 1-diphosphate + ADP [RHEA:20109]

Not placed at a step:
Member: phosphopentomutase (EC 5.4.2.7). Genes: deoB (SAMN05877831_10311, A0A285S4S6)
  alpha-D-ribose 1-phosphate = D-ribose 5-phosphate [RHEA:18793]
  2-deoxy-alpha-D-ribose 1-phosphate = 2-deoxy-D-ribose 5-phosphate [RHEA:27658]
